Fatty acid biosynthesis - Thermococcus paralvinellae
KEGG pathway ths00061
Organism: Thermococcus paralvinellae (Prokaryotes > Archaea > Methanobacteriota > Thermococcus)
Genes are placed on KEGG's reference pathway by orthology. The organism may not use every step.
Class: Metabolism > Lipid metabolism

## Reactions
Acetoacetyl-[acp] <=> (3R)-3-Hydroxybutanoyl-[acyl-carrier protein]. (3R)-3-Hydroxybutanoyl-[acyl-carrier protein] + NADP+ <=> Acetoacetyl-[acp] + NADPH + H+ (R04533, EC 1.1.1.100). Catalysed by 3-oxoacyl-[acyl-carrier protein] reductase: TES1_0843.
3-Oxohexanoyl-[acp] <=> (3R)-3-Hydroxyhexanoyl-[acyl-carrier protein]. (3R)-3-Hydroxyhexanoyl-[acyl-carrier protein] + NADP+ <=> 3-Oxohexanoyl-[acp] + NADPH + H+ (R04953, EC 1.1.1.100). Catalysed by 3-oxoacyl-[acyl-carrier protein] reductase: TES1_0843.
3-Oxooctanoyl-[acp] <=> (3R)-3-Hydroxyoctanoyl-[acyl-carrier protein]. (3R)-3-Hydroxyoctanoyl-[acyl-carrier protein] + NADP+ <=> 3-Oxooctanoyl-[acp] + NADPH + H+ (R04536, EC 1.1.1.100). Catalysed by 3-oxoacyl-[acyl-carrier protein] reductase: TES1_0843.
3-Oxodecanoyl-[acp] <=> (3R)-3-Hydroxydecanoyl-[acyl-carrier protein]. (3R)-3-Hydroxydecanoyl-[acyl-carrier protein] + NADP+ <=> 3-Oxodecanoyl-[acp] + NADPH (R04534, EC 1.1.1.100). Catalysed by 3-oxoacyl-[acyl-carrier protein] reductase: TES1_0843.
3-Oxododecanoyl-[acp] <=> (3R)-3-Hydroxydodecanoyl-[acyl-carrier protein]. (3R)-3-Hydroxydodecanoyl-[acyl-carrier protein] + NADP+ <=> 3-Oxododecanoyl-[acp] + NADPH + H+ (R04964, EC 1.1.1.100). Catalysed by 3-oxoacyl-[acyl-carrier protein] reductase: TES1_0843.
3-Oxotetradecanoyl-[acp] <=> (3R)-3-Hydroxytetradecanoyl-[acyl-carrier protein]. (3R)-3-Hydroxytetradecanoyl-[acyl-carrier protein] + NADP+ <=> 3-Oxotetradecanoyl-[acp] + NADPH + H+ (R04566, EC 1.1.1.100). Catalysed by 3-oxoacyl-[acyl-carrier protein] reductase: TES1_0843.
3-Oxohexadecanoyl-[acp] <=> (3R)-3-Hydroxypalmitoyl-[acyl-carrier protein]. (3R)-3-Hydroxypalmitoyl-[acyl-carrier protein] + NADP+ <=> 3-Oxohexadecanoyl-[acp] + NADPH + H+ (R04543, EC 1.1.1.100). Catalysed by 3-oxoacyl-[acyl-carrier protein] reductase: TES1_0843.
3-Oxoacyl-[acyl-carrier protein] <=> (3R)-3-Hydroxyacyl-[acyl-carrier protein]. (3R)-3-Hydroxyacyl-[acyl-carrier protein] + NADP+ <=> 3-Oxoacyl-[acyl-carrier protein] + NADPH + H+ (R02767, EC 1.1.1.100). Catalysed by 3-oxoacyl-[acyl-carrier protein] reductase: TES1_0843.
3-Oxostearoyl-[acp] <=> (3R)-3-Hydroxyoctadecanoyl-[acyl-carrier protein]. 3-Oxostearoyl-[acp] + NADPH + H+ <=> (3R)-3-Hydroxyoctadecanoyl-[acyl-carrier protein] + NADP+ (R07763, EC 1.1.1.100). Catalysed by 3-oxoacyl-[acyl-carrier protein] reductase: TES1_0843.
